CTP biosynthesis via de novo pathway in Paraburkholderia caballeronis

Class: Pyrimidine metabolism. Proteins placed by automatic annotation (unreviewed entries).

Sub-pathway: UDP from UMP (UMPK route)
Step 1 of 1: UMP kinase (EC 2.7.4.22). Genes: pyrH (SAMN05192542_105442, A0A1H7ND56)
  UMP + ATP = UDP + ADP [RHEA:24400]

Sub-pathway: CTP from UDP
Step 2 of 2: CTP synthase (glutamine hydrolyzing) (EC 6.3.4.2). Genes: pyrG (SAMN05192542_105323, A0A1H7N6A8)
  UTP + L-glutamine + ATP + H2O = CTP + L-glutamate + ADP + phosphate + 2 H(+) [RHEA:26426]
  L-glutamine + H2O = L-glutamate + NH4(+) [RHEA:15889]
  UTP + NH4(+) + ATP = CTP + ADP + phosphate + 2 H(+) [RHEA:16597]
